MapMan bin: Lipid metabolism > fatty acid biosynthesis > citrate shuttle > MPC pyruvate carrier complex > component MPC2
Species: Utricularia gibba
Database: MapMan bin assignment (PLAZA 5.0)
Identifier: 5.1.1.5.2
Parent bin: Lipid metabolism > fatty acid biosynthesis > citrate shuttle > MPC pyruvate carrier complex

Genes assigned to this bin (2):
- unitig_21.g20238
- unitig_747.g21749
